Pathway: Biosynthesis of various plant secondary metabolites - Sphaerotilus microaerophilus
KEGG pathway smio00999
Organism: Sphaerotilus microaerophilus (Prokaryotes > Bacteria > Betaproteobacteria > Sphaerotilus)
The steps and any description are KEGG's general ones. This genome's genes are matched to them by orthology.
Class: Metabolism > Biosynthesis of other secondary metabolites

Reactions
- L-Methionine => S-Adenosyl-L-methionine. Orthophosphate + Diphosphate + S-Adenosyl-L-methionine <=> ATP + L-Methionine + H2O (R00177, EC 2.5.1.6). Catalysed by S-adenosylmethionine synthetase: metK (CATMQ487_01280).
- cis-beta-D-Glucosyl-2-hydroxycinnamate => cis-2-Hydroxycinnamate. cis-beta-D-Glucosyl-2-hydroxycinnamate + H2O <=> cis-2-Hydroxycinnamate + D-Glucose (R04998, EC 3.2.1.21). Catalysed by beta-glucosidase: CATMQ487_35060.
- 3-Dehydroshikimate => 3,5-Dehydroshikimate. 3-Dehydroshikimate + NADP+ <=> 3,5-Dehydroshikimate + NADPH + H+ (R12885, EC 1.1.1.25). Catalysed by shikimate dehydrogenase: aroE_3 (CATMQ487_51990).
